MapMan bin: Cellular respiration > tricarboxylic acid cycle > isocitrate dehydrogenase heterodimer > regulatory component
Species: Carica papaya
Database: MapMan bin assignment (PLAZA 5.0)
Identifier: 2.3.3.2
Parent bin: Cellular respiration > tricarboxylic acid cycle > isocitrate dehydrogenase heterodimer

Genes assigned to this bin (1):
- Cpa.g.sc20.195
